# Cytoskeleton organisation > microtubular network > Kinesin microtubule-based motor protein activities > motor protein (Kinesin-8)

Organism: Citrus clementina
Source: MapMan bin assignment (PLAZA 5.0)

Genes assigned to this bin (2):
- LOC18037153 (kinesin-like protein KIN-8B)
- LOC18048307 (kinesin-like protein KIN-8A)

Identifier: 20.1.3.7
Parent bin: Cytoskeleton organisation > microtubular network > Kinesin microtubule-based motor protein activities
